Serotonin biosynthesis in Sciurus vulgaris

Class: Aromatic compound metabolism. Proteins placed by automatic annotation (unreviewed entries).

Sub-pathway: serotonin from L-tryptophan
Step 1 of 2: tryptophan 5-monooxygenase (EC 1.14.16.4). Genes: TPH1 (A0A8D2CMF4), TPH2 (A0A8D2DRD2)
  (6R)-L-erythro-5,6,7,8-tetrahydrobiopterin + L-tryptophan + O2 = 5-hydroxy-L-tryptophan + (4aS,6R)-4a-hydroxy-L-erythro-5,6,7,8-tetrahydrobiopterin [RHEA:16709]
